Organism: Coriobacterium glomerans PW2. Proteins placed by automatic annotation (unreviewed entries).

Other members. Genes: acpP (Corgl_1053, F2N9Q8)

Pathway: fatty acid biosynthesis (lipid metabolism) in Coriobacterium glomerans PW2.
